Organism: Sunxiuqinia dokdonensis. Proteins placed by automatic annotation (unreviewed entries).

Sub-pathway: protoheme from protoporphyrin-IX
Step 1 of 1: protoporphyrin ferrochelatase (EC 4.98.1.1); coproporphyrin ferrochelatase (EC 4.99.1.9). Genes: hemH (NC99_36480, A0A0L8V551)
  heme b + 2 H(+) = protoporphyrin IX + Fe(2+) [RHEA:22584]
  Fe-coproporphyrin III + 2 H(+) = coproporphyrin III + Fe(2+) [RHEA:49572]

Not placed at a step:
Member: coproporphyrinogen III oxidase (coproporphyrin-forming) (EC 1.3.3.15). Genes: NC99_14970 (A0A0L8VB44)
  coproporphyrinogen III + 3 O2 = coproporphyrin III + 3 H2O2 [RHEA:43436]

Pathway: protoheme biosynthesis (porphyrin-containing compound metabolism) in Sunxiuqinia dokdonensis.
